(R)-mevalonate biosynthesis in Vidua macroura

Class: Metabolic intermediate biosynthesis. Proteins placed by automatic annotation (unreviewed entries).

Sub-pathway: (R)-mevalonate from acetyl-CoA
Step 2 of 3: hydroxymethylglutaryl-CoA synthase (EC 2.3.3.10). Genes: Hmgcs1 (VIDMAC_R05460, A0A852EHW9), Hmgcs2 (VIDMAC_R03017, A0A852ENQ3)
  acetoacetyl-CoA + acetyl-CoA + H2O = (3S)-3-hydroxy-3-methylglutaryl-CoA + CoA + H(+) [RHEA:10188]
